Organism: Biomaibacter acetigenes SK-G1, genome GCF_003691585.1 (Clostridia); 10 of 11 orthologous groups of one pathway present.

- PrsA, Phosphoribosylpyrophosphate synthetase (COG0462; EC 2.7.6.1): D2962_RS00530 (WP_120765236.1, 312 aa)
  D-ribose 5-phosphate + ATP = 5-phospho-alpha-D-ribose 1-diphosphate + AMP + H(+)
- HisG, ATP phosphoribosyltransferase (COG0040; EC 2.4.2.17): D2962_RS09895 (WP_222927498.1, 206 aa)
  1-(5-phospho-beta-D-ribosyl)-ATP + diphosphate = 5-phospho-alpha-D-ribose 1-diphosphate + ATP
- HisI2, Phosphoribosyl-ATP pyrophosphohydrolase (COG0140; EC 3.6.1.31): D2962_RS09865 (WP_122014893.1, 250 aa)
  1-(5-phospho-beta-D-ribosyl)-ATP + H2O = 1-(5-phospho-beta-D-ribosyl)-5'-AMP + diphosphate + H(+)
- HisI1, Phosphoribosyl-AMP cyclohydrolase (COG0139; EC 3.5.4.19): D2962_RS09865 (WP_122014893.1, 250 aa)
  1-(5-phospho-beta-D-ribosyl)-5'-AMP + H2O = 1-(5-phospho-beta-D-ribosyl)-5-[(5-phospho-beta-D-ribosylamino)methylideneamino]imidazole-4-carboxamide
- HisA, Phosphoribosylformimino-5-aminoimidazole carboxamide ribonucleotide (ProFAR) isomerase (COG0106; EC 5.3.1.16): D2962_RS09875 (WP_120767390.1, 240 aa)
  1-(5-phospho-beta-D-ribosyl)-5-[(5-phospho-beta-D-ribosylamino)methylideneamino]imidazole-4-carboxamide = 5-[(5-phospho-1-deoxy-D-ribulos-1-ylimino)methylamino]-1-(5-phospho-beta-D-ribosyl)imidazole-4-carboxamide
- HisF, Imidazole glycerol-phosphate, synthase subunit (COG0107; EC 4.3.2.10): D2962_RS09870 (WP_120767389.1, 251 aa)
  5-[(5-phospho-1-deoxy-D-ribulos-1-ylimino)methylamino]-1-(5-phospho-beta-D-ribosyl)imidazole-4-carboxamide + L-glutamine = D-erythro-1-(imidazol-4-yl)glycerol 3-phosphate + 5-amino-1-(5-phospho-beta-D-ribosyl)imidazole-4-carboxamide + L-glutamate + H(+)
- HisH, Imidazole glycerol-phosphate synthase, glutamine amidotransferase subunit (COG0118; EC 4.3.2.10): D2962_RS09880 (WP_120767391.1, 203 aa)
  5-[(5-phospho-1-deoxy-D-ribulos-1-ylimino)methylamino]-1-(5-phospho-beta-D-ribosyl)imidazole-4-carboxamide + L-glutamine = D-erythro-1-(imidazol-4-yl)glycerol 3-phosphate + 5-amino-1-(5-phospho-beta-D-ribosyl)imidazole-4-carboxamide + L-glutamate + H(+)
- HisB2, Imidazole glycerol-phosphate dehydratase (COG0131; EC 4.2.1.19): D2962_RS09885 (WP_120767392.1, 195 aa)
  D-erythro-1-(imidazol-4-yl)glycerol 3-phosphate = 3-(imidazol-4-yl)-2-oxopropyl phosphate + H2O
- HIS2, Histidinol phosphatase, PHP family (COG1387; EC 3.1.3.15): D2962_RS04370 (WP_122014240.1, 274 aa), D2962_RS05420 (WP_120768391.1, 249 aa), D2962_RS05645 (WP_120767532.1, 256 aa), D2962_RS09270 (WP_122014803.1, 572 aa), D2962_RS13765 (WP_122015314.1, 248 aa)
  L-histidinol phosphate + H2O = L-histidinol + phosphate
- HisD, Histidinol dehydrogenase (COG0141; EC 1.1.1.23): D2962_RS04735 (WP_120766487.1, 422 aa)
  L-histidinol + 2 NAD(+) + H2O = L-histidine + 2 NADH + 3 H(+)
Not found in this genome: HisB1/GmhB (COG0241)

Pathway or system: Histidine biosynthesis.
